Seed development

Organism: Avena sativa
Source: Plant Reactome R-ASA-9623902; GO: seed development (GO:0048316)

Inferred computationally, by protein orthology, from the curated rice pathway; names of forms and residue numbers follow that pathway's proteins.

Part of: Reproductive structure development
Contains the pathways:
- Regulatory network of nutrient accumulation
- Regulation of seed size

Genes (sub-pathways included) (255): AVESA.00001b.r3.1Ag0000206, AVESA.00001b.r3.1Ag0000523, AVESA.00001b.r3.1Ag0000552, AVESA.00001b.r3.1Ag0000959, AVESA.00001b.r3.1Ag0001209, AVESA.00001b.r3.1Ag0001729, AVESA.00001b.r3.1Ag0001775, AVESA.00001b.r3.1Ag0001835, AVESA.00001b.r3.1Ag0001989, AVESA.00001b.r3.1Ag0002005, AVESA.00001b.r3.1Ag0002137, AVESA.00001b.r3.1Ag0002433, AVESA.00001b.r3.1Ag0002725, AVESA.00001b.r3.1Ag0003259, AVESA.00001b.r3.1Ag0003302, AVESA.00001b.r3.1Ag0003352, AVESA.00001b.r3.1Ag0003507, AVESA.00001b.r3.1Ag0003523, AVESA.00001b.r3.1Ag0003640, AVESA.00001b.r3.1Cg0000638, AVESA.00001b.r3.1Cg0000922, AVESA.00001b.r3.1Cg0001134, AVESA.00001b.r3.1Cg0001641, AVESA.00001b.r3.1Dg0000175, AVESA.00001b.r3.1Dg0000451, AVESA.00001b.r3.1Dg0000504, AVESA.00001b.r3.1Dg0000948, AVESA.00001b.r3.1Dg0001216, AVESA.00001b.r3.1Dg0001804, AVESA.00001b.r3.1Dg0001854, AVESA.00001b.r3.1Dg0002015, AVESA.00001b.r3.1Dg0002033, AVESA.00001b.r3.1Dg0002148, AVESA.00001b.r3.1Dg0002628, AVESA.00001b.r3.1Dg0002687, AVESA.00001b.r3.1Dg0002822, AVESA.00001b.r3.1Dg0002857, AVESA.00001b.r3.1Dg0003186, AVESA.00001b.r3.1Dg0003280, AVESA.00001b.r3.2Ag0000081, AVESA.00001b.r3.2Ag0000716, AVESA.00001b.r3.2Ag0000997, AVESA.00001b.r3.2Ag0001201, AVESA.00001b.r3.2Ag0001321, AVESA.00001b.r3.2Ag0002120, AVESA.00001b.r3.2Ag0002328, AVESA.00001b.r3.2Ag0002417, AVESA.00001b.r3.2Cg0000450, AVESA.00001b.r3.2Cg0000675, AVESA.00001b.r3.2Cg0000746, AVESA.00001b.r3.2Cg0001394, AVESA.00001b.r3.2Cg0001719, AVESA.00001b.r3.2Cg0001937, AVESA.00001b.r3.2Cg0002048, AVESA.00001b.r3.2Cg0002815, AVESA.00001b.r3.2Cg0003010, AVESA.00001b.r3.2Cg0003034, AVESA.00001b.r3.2Dg0000092, AVESA.00001b.r3.2Dg0000721, AVESA.00001b.r3.2Dg0001232, AVESA.00001b.r3.2Dg0002048, AVESA.00001b.r3.2Dg0002248, AVESA.00001b.r3.2Dg0002648, AVESA.00001b.r3.2Dg0003270, AVESA.00001b.r3.2Dg0003564, AVESA.00001b.r3.2Dg0003776, AVESA.00001b.r3.3Ag0000779, AVESA.00001b.r3.3Ag0000788, AVESA.00001b.r3.3Ag0000861, AVESA.00001b.r3.3Ag0000881, AVESA.00001b.r3.3Ag0000991, AVESA.00001b.r3.3Ag0001816, AVESA.00001b.r3.3Ag0001846, AVESA.00001b.r3.3Ag0001903, AVESA.00001b.r3.3Ag0002126, AVESA.00001b.r3.3Cg0000752, AVESA.00001b.r3.3Cg0000764, AVESA.00001b.r3.3Cg0000877, AVESA.00001b.r3.3Cg0001779, AVESA.00001b.r3.3Cg0001898, AVESA.00001b.r3.3Cg0001917, AVESA.00001b.r3.3Cg0002057, AVESA.00001b.r3.3Cg0002085, AVESA.00001b.r3.3Cg0002141, AVESA.00001b.r3.3Cg0002375, AVESA.00001b.r3.3Cg0002691, AVESA.00001b.r3.3Dg0000232, AVESA.00001b.r3.3Dg0000317, AVESA.00001b.r3.3Dg0000331, AVESA.00001b.r3.3Dg0000555, AVESA.00001b.r3.3Dg0001247, AVESA.00001b.r3.3Dg0001369, AVESA.00001b.r3.3Dg0001395, AVESA.00001b.r3.3Dg0001459, AVESA.00001b.r3.3Dg0001970, AVESA.00001b.r3.3Dg0002323, AVESA.00001b.r3.3Dg0002404, AVESA.00001b.r3.4Ag0000067, AVESA.00001b.r3.4Ag0000156, AVESA.00001b.r3.4Ag0000348, AVESA.00001b.r3.4Ag0000408, AVESA.00001b.r3.4Ag0000550, AVESA.00001b.r3.4Ag0000809, AVESA.00001b.r3.4Ag0001288, AVESA.00001b.r3.4Ag0001301, AVESA.00001b.r3.4Ag0001381, AVESA.00001b.r3.4Ag0001416, AVESA.00001b.r3.4Ag0001484, AVESA.00001b.r3.4Ag0001697, AVESA.00001b.r3.4Ag0001836, AVESA.00001b.r3.4Ag0002054, AVESA.00001b.r3.4Ag0002119, AVESA.00001b.r3.4Ag0002292, AVESA.00001b.r3.4Ag0003459, AVESA.00001b.r3.4Cg0001246, AVESA.00001b.r3.4Cg0001341, AVESA.00001b.r3.4Cg0001594, AVESA.00001b.r3.4Cg0001765, AVESA.00001b.r3.4Cg0001802, AVESA.00001b.r3.4Cg0001805, AVESA.00001b.r3.4Cg0002347, AVESA.00001b.r3.4Cg0003470, AVESA.00001b.r3.4Cg0003507, AVESA.00001b.r3.4Dg0000332, AVESA.00001b.r3.4Dg0000407, AVESA.00001b.r3.4Dg0000505, AVESA.00001b.r3.4Dg0000680, AVESA.00001b.r3.4Dg0000761, AVESA.00001b.r3.4Dg0000905, AVESA.00001b.r3.4Dg0001631, AVESA.00001b.r3.4Dg0001644, AVESA.00001b.r3.4Dg0001724, AVESA.00001b.r3.4Dg0001755, AVESA.00001b.r3.4Dg0001821, AVESA.00001b.r3.4Dg0002054, AVESA.00001b.r3.4Dg0002189, AVESA.00001b.r3.4Dg0002412, AVESA.00001b.r3.4Dg0002481, AVESA.00001b.r3.4Dg0002630, AVESA.00001b.r3.4Dg0003002, AVESA.00001b.r3.4Dg0003585, AVESA.00001b.r3.5Ag0000307, AVESA.00001b.r3.5Ag0000339, AVESA.00001b.r3.5Ag0001101, AVESA.00001b.r3.5Ag0002159, AVESA.00001b.r3.5Ag0002180, AVESA.00001b.r3.5Ag0002692, AVESA.00001b.r3.5Ag0002713, AVESA.00001b.r3.5Cg0000416, AVESA.00001b.r3.5Cg0001746, AVESA.00001b.r3.5Cg0001771, AVESA.00001b.r3.5Cg0002303, AVESA.00001b.r3.5Cg0002956, AVESA.00001b.r3.5Cg0003119, AVESA.00001b.r3.5Cg0003312, AVESA.00001b.r3.5Cg0003329, AVESA.00001b.r3.5Dg0000337, AVESA.00001b.r3.5Dg0000660, AVESA.00001b.r3.5Dg0001714, AVESA.00001b.r3.5Dg0001733, AVESA.00001b.r3.5Dg0002213, AVESA.00001b.r3.5Dg0003315, AVESA.00001b.r3.6Ag0000328, AVESA.00001b.r3.6Ag0000417, AVESA.00001b.r3.6Ag0000624, AVESA.00001b.r3.6Ag0000750, AVESA.00001b.r3.6Ag0000840, AVESA.00001b.r3.6Ag0000845, AVESA.00001b.r3.6Ag0000970, AVESA.00001b.r3.6Ag0001652, AVESA.00001b.r3.6Ag0002060, AVESA.00001b.r3.6Ag0002320, AVESA.00001b.r3.6Ag0003242, AVESA.00001b.r3.6Cg0000044, AVESA.00001b.r3.6Cg0000307, AVESA.00001b.r3.6Cg0000362, AVESA.00001b.r3.6Cg0000482, AVESA.00001b.r3.6Cg0000636, AVESA.00001b.r3.6Cg0001067, AVESA.00001b.r3.6Cg0001531, AVESA.00001b.r3.6Cg0002098, AVESA.00001b.r3.6Cg0002200, AVESA.00001b.r3.6Cg0002223, AVESA.00001b.r3.6Cg0002417, AVESA.00001b.r3.6Cg0002760, AVESA.00001b.r3.6Cg0002779, AVESA.00001b.r3.6Cg0003597, AVESA.00001b.r3.6Dg0000135, AVESA.00001b.r3.6Dg0000154, AVESA.00001b.r3.6Dg0000348, AVESA.00001b.r3.6Dg0000461, AVESA.00001b.r3.6Dg0000548, AVESA.00001b.r3.6Dg0000552, AVESA.00001b.r3.6Dg0000658, AVESA.00001b.r3.6Dg0001263, AVESA.00001b.r3.6Dg0001328, AVESA.00001b.r3.6Dg0001734, AVESA.00001b.r3.7Ag0000356, AVESA.00001b.r3.7Ag0000420, AVESA.00001b.r3.7Ag0000647, AVESA.00001b.r3.7Ag0000686, AVESA.00001b.r3.7Ag0000821, AVESA.00001b.r3.7Ag0001016, AVESA.00001b.r3.7Ag0001170, AVESA.00001b.r3.7Ag0001874, AVESA.00001b.r3.7Ag0002031, AVESA.00001b.r3.7Ag0002212, AVESA.00001b.r3.7Ag0002431, AVESA.00001b.r3.7Ag0002462, AVESA.00001b.r3.7Ag0002524, AVESA.00001b.r3.7Ag0002718, AVESA.00001b.r3.7Ag0002804, AVESA.00001b.r3.7Ag0002810, AVESA.00001b.r3.7Ag0002845, AVESA.00001b.r3.7Cg0000140, AVESA.00001b.r3.7Cg0000192, AVESA.00001b.r3.7Cg0000449, AVESA.00001b.r3.7Cg0000592, AVESA.00001b.r3.7Cg0000867, AVESA.00001b.r3.7Cg0000897, AVESA.00001b.r3.7Cg0000985, AVESA.00001b.r3.7Cg0000999, AVESA.00001b.r3.7Cg0001540, AVESA.00001b.r3.7Cg0001819, AVESA.00001b.r3.7Cg0002078, AVESA.00001b.r3.7Cg0002094, AVESA.00001b.r3.7Cg0002312, AVESA.00001b.r3.7Cg0002518, AVESA.00001b.r3.7Cg0002752, AVESA.00001b.r3.7Cg0002863, AVESA.00001b.r3.7Cg0002919, AVESA.00001b.r3.7Cg0002993, AVESA.00001b.r3.7Cg0003092, AVESA.00001b.r3.7Dg0000044, AVESA.00001b.r3.7Dg0000188, AVESA.00001b.r3.7Dg0000862, AVESA.00001b.r3.7Dg0001013, AVESA.00001b.r3.7Dg0001205, AVESA.00001b.r3.7Dg0001423, AVESA.00001b.r3.7Dg0001498, AVESA.00001b.r3.7Dg0001513, AVESA.00001b.r3.7Dg0001716, AVESA.00001b.r3.7Dg0001817, AVESA.00001b.r3.7Dg0001825, AVESA.00001b.r3.7Dg0001866, AVESA.00001b.r3.7Dg0002028, AVESA.00001b.r3.7Dg0002300, AVESA.00001b.r3.7Dg0002475, AVESA.00001b.r3.7Dg0002776, AVESA.00001b.r3.7Dg0002791, AVESA.00001b.r3.7Dg0002848, AVESA.00001b.r3.7Dg0003155, AVESA.00001b.r3.7Dg0003317, AVESA.00001b.r3.7Dg0003458, AVESA.00001b.r3.Ung0000360